One subsystem of AGORA2 Lactobacillus jensenii 269 3, a genome-scale metabolic model of Lactobacillus jensenii 269 3, version 2.01: 3 reactions and 6 genes.
Reactions are grouped by the subsystem they have in other AGORA2 strains.

reaction | equation | compartment | EC | gene rule | PMID
CDP-3,6-dideoxy-D-glucose 2-epimerase | CDP-3,6-dideoxy-D-glucose <=> CDP-3,6-dideoxy-D-mannose | cytoplasm | - | LACJE0001_RS02960 or wecB [WP_006587976.1] | -
ADP:D-ribose-5-phosphate adenylyltransferase | ADP + H+ + alpha-D-Ribose 5-phosphate <=> ADPribose + phosphate | cytoplasm | - | LACJE0001_RS05150 or tagD [WP_006585657.1] | -
ATP:D-ribose-5-phosphate 1-phosphotransferase | ATP + alpha-D-Ribose 5-phosphate <=> ADP + H+ + D-Ribose 1,5-bisphosphate | cytoplasm | - | BUE77_RS06095 [WP_006588374.1] or LACJE0001_RS07950 | -

Genes: LACJE0001_RS02960, wecB, LACJE0001_RS05150, tagD, BUE77_RS06095, LACJE0001_RS07950

Subsystem: Nucleotide sugar metabolism